Chemical carcinogenesis - DNA adducts - Oryctolagus cuniculus (rabbit)
KEGG pathway ocu05204
Organism: Oryctolagus cuniculus (rabbit) (Eukaryotes > Animals > Mammals > Lagomorpha)
Derived from the reference map by orthology, which does not show that the pathway is active here.
Class: Human Diseases > Cancer: overview

It has been estimated that exposure to environmental chemical carcinogens may contribute significantly to the causation of a sizable fraction, perhaps a majority, of human cancers. Human carcinogens act through a variety of genotoxic and non-genotoxic mechanisms. Genotoxic carcinogens can attack biological macromolecules such as DNA and RNA either directly or indirectly through metabolism, resulting in the formation of adducts with these macromolecules. If DNA adducts escape cellular repair mechanisms and persist, they may lead to miscoding, resulting in permanent mutations. Mutations cause an undefined number of cell changes, translated into aberrant protein expression and in changes in cell cycle control.

Genes
* SULT2A1 (100008598): sulfotransferase family 2A member 1 [K11822; EC 2.8.2.14]
* MGST3 (100008879): microsomal glutathione S-transferase 3 [K00799; EC 2.5.1.18]
* NAT1 (100008974): N-acetyltransferase 2 (arylamine N-acetyltransferase) [K00622; EC 2.3.1.5]
* UGT2B14 (100009057): UDP-glucuronosyltransferase 2B14 [K00699; EC 2.4.1.17]
* GSTM2 (100009073): glutathione S-transferase mu 2 (muscle) [K00799; EC 2.5.1.18]
* EPHX1 (100009104): epoxide hydrolase 1 [K01253; EC 3.3.2.9]
* PTGS2 (100009248): prostaglandin-endoperoxide synthase 2 [K11987; EC 1.14.99.1]
* UGT2C1 (100009448): UDP-glucuronosyltransferase [K00699; EC 2.4.1.17]
* ST1A8 (100009483): cytosolic phenol sulfotransferase SULT1A1 [K01014; EC 2.8.2.1]
* CBR1 (100009528): carbonyl reductase 1 [K00079; EC 1.1.1.184, 1.1.1.189, 1.1.1.197]
* UGT1A7 (100037707): UDP glucuronosyltransferase 1 family, polypeptide A7 [K00699; EC 2.4.1.17]
* UGT1-6 (100037718): UDP-glucuronosyltransferase 1-6 [K00699; EC 2.4.1.17]
* UGT1A3 (100038310): UDP-glucuronosyltransferase 1-4 [K00699; EC 2.4.1.17]
* CYP2C5 (100328549): cytochrome P450 2C5 [K07413; EC 1.14.14.1]
* UGT2B13 (100328586): UDP-glucuronosyltransferase 2B13 [K00699; EC 2.4.1.17]
* UGT2B16 (100328587): UDP-glucuronosyltransferase 2B16 [K00699; EC 2.4.1.17]
* CYP1A1 (100328613): polycyclic hydrocarbon-inducible cytochrome P450c [K07408; EC 1.14.14.1]
* 100328910: glutathione S-transferase alpha I [K00799; EC 2.5.1.18]
* 100328911: glutathione S-transferase Yc [K00799; EC 2.5.1.18]
* CYP2C2 (100328924): cytochrome P450 2C2 [K07413; EC 1.14.14.1]
* CYP2C (100328933): cytochrome P450-like [K07413; EC 1.14.14.1]
* CYP2C30 (100328935): cytochrome P450 2C30 [K07413; EC 1.14.14.1]
* CYP2C14 (100328936): minor cytochrome P450 [K07413; EC 1.14.14.1]
* CYP1A2 (100328937): cytochrome P450 LM4 [K07409; EC 1.14.14.1]
* CYP2C16 (100328938): cytochrome P450 2C16 [K07413; EC 1.14.14.1]
* CYP3A6 (100328954): cytochrome P450 3A6 [K07424; EC 1.14.14.1]
* NAT1 (100328959): N-acetyltransferase 1 (arylamine N-acetyltransferase) [K00622; EC 2.3.1.5]
* 100338077: UDP-glucuronosyltransferase 2B4 [K00699; EC 2.4.1.17]
* 100338194: glutathione S-transferase theta-1 [K00799; EC 2.5.1.18]
* 100338449: glutathione S-transferase theta-2B [K00799; EC 2.5.1.18]
* 100338508: UDP-glucuronosyltransferase 2B17 [K00699; EC 2.4.1.17]
* GSTO2 (100339842): glutathione S-transferase omega-2 [K00799; EC 2.5.1.18]
* 100339996: glutathione S-transferase Mu 1-like [K00799; EC 2.5.1.18]
* 100340711: glutathione S-transferase theta-1-like [K00799; EC 2.5.1.18]
* 100340772: UDP-glucuronosyltransferase 2B16 [K00699; EC 2.4.1.17]
* MGST1 (100340829): microsomal glutathione S-transferase 1 [K00799; EC 2.5.1.18]
* GSTT4 (100340967): glutathione S-transferase theta-4 [K00799; EC 2.5.1.18]
* 100341030: UDP-glucuronosyltransferase 2B16-like [K00699; EC 2.4.1.17]
* 100341104: glutathione S-transferase Yc [K00799; EC 2.5.1.18]
* GSTA4 (100341622): glutathione S-transferase A4 [K00799; EC 2.5.1.18]
* 100342219: UDP-glucuronosyltransferase 2B14 [K00699; EC 2.4.1.17]
* GSTP1 (100342268): glutathione S-transferase pi 1 [K23790; EC 2.5.1.18]
* 100342322: cytochrome P450 2E1 [K07415; EC 1.14.14.-]
* HSD11B1 (100342395): hydroxysteroid 11-beta dehydrogenase 1 [K15680; EC 1.1.1.146]
* CYP2E (100342572): cytochrome P450 2E1 [K07415; EC 1.14.14.-]
* 100344189: carbonyl reductase [NADPH] 1 [K00079; EC 1.1.1.184, 1.1.1.189, 1.1.1.197]
* 100344692: carbonyl reductase [NADPH] 1 [K00079; EC 1.1.1.184, 1.1.1.189, 1.1.1.197]
* 100344949: carbonyl reductase [NADPH] 1 [K00079; EC 1.1.1.184, 1.1.1.189, 1.1.1.197]
* 100345193: cytochrome P450 2C1 [K07413; EC 1.14.14.1]
* 100345202: carbonyl reductase [NADPH] 1 [K00079; EC 1.1.1.184, 1.1.1.189, 1.1.1.197]
* 100345716: carbonyl reductase [NADPH] 1 [K00079; EC 1.1.1.184, 1.1.1.189, 1.1.1.197]
* 100346305: cytochrome P450 2C1 [K07413; EC 1.14.14.1]
* CYP2C1 (100346743): cytochrome P450 2C1 [K07413; EC 1.14.14.1]
* 100348276: carbonyl reductase [NADPH] 1 [K00079; EC 1.1.1.184, 1.1.1.189, 1.1.1.197]
* GSTO1 (100349021): glutathione S-transferase omega 1 [K00799; EC 2.5.1.18]
* CYP2C4 (100349436): cytochrome P450 2C4 [K07413; EC 1.14.14.1]
* 100349830: glutathione S-transferase kappa 1 [K13299; EC 2.5.1.18]
* 100350399: glutathione S-transferase kappa 1 [K13299; EC 2.5.1.18]
* 100351592: UDP-glucuronosyltransferase 2A3 [K00699; EC 2.4.1.17]
* 100353174: glutathione S-transferase 3 [K00799; EC 2.5.1.18]
* 100353428: glutathione S-transferase Yc [K00799; EC 2.5.1.18]
* 100353460: cytochrome P450 2C18 [K07413; EC 1.14.14.1]
* 100353681: glutathione S-transferase alpha I [K00799; EC 2.5.1.18]
* HPGDS (100353701): hematopoietic prostaglandin [K04097; EC 5.3.99.2, 2.5.1.18]
* 100353927: glutathione S-transferase alpha I [K00799; EC 2.5.1.18]
* 100354186: glutathione S-transferase Yc [K00799; EC 2.5.1.18]
* 100354436: glutathione S-transferase A4 [K00799; EC 2.5.1.18]
* GSTM3 (100356052): glutathione S-transferase mu 3 [K00799; EC 2.5.1.18]
* 100357038: UDP-glucuronosyltransferase 2B31 [K00699; EC 2.4.1.17]
* 100357148: glutathione S-transferase Yb-3 [K00799; EC 2.5.1.18]
* 100357464: UDP-glucuronosyltransferase 2B14 [K00699; EC 2.4.1.17]
* 100357720: UDP-glucuronosyltransferase 2B14 [K00699; EC 2.4.1.17]
* 100357917: glutathione S-transferase Mu 1 [K00799; EC 2.5.1.18]
* GSTM4 (100358177): glutathione S-transferase Mu 1 [K00799; EC 2.5.1.18]
* CYP1B1 (100358590): cytochrome P450 1B1 [K07410; EC 1.14.14.1]
* UGT2A1 (100358969): UDP glucuronosyltransferase family 2 member A1 complex locus [K00699; EC 2.4.1.17]
* 100359229: UDP-glucuronosyltransferase 2A3 [K00699; EC 2.4.1.17]
* MGST2 (103350707): microsomal glutathione S-transferase 2 [K00799; EC 2.5.1.18]
* 103351405: cytochrome P450 2C23-like [K07413; EC 1.14.14.1]
* 103352486: uncharacterized LOC103352486 [K00699; EC 2.4.1.17]
* 108175393: UDP-glucuronosyltransferase 2B14 [K00699; EC 2.4.1.17]
* 108175478: UDP-glucuronosyltransferase 1-8-like [K00699; EC 2.4.1.17]
* 108178122: UDP-glucuronosyltransferase 2B13-like [K00699; EC 2.4.1.17]
* 127482563: UDP-glucuronosyltransferase 2B14-like [K00699; EC 2.4.1.17]
* 127482767: UDP-glucuronosyltransferase 2B17-like isoform X1 [K00699; EC 2.4.1.17]
* 127489545: cytochrome P450 1A1-like [K07408; EC 1.14.14.1]
* 127490007: UDP-glucuronosyltransferase 2B14-like [K00699; EC 2.4.1.17]
* 127490035: glutathione S-transferase Yc-like isoform X1 [K00799; EC 2.5.1.18]

Compounds on the reference map, across all species
Hydrogen peroxide; Naphthalene-1,2-diol; N-Acetoxy-4-aminobiphenyl; N-Hydroxy-4-aminobiphenyl; Chromium; Ethylene; Ethylene oxide; 1,2-Dichloroethane; Chloroacetaldehyde; Vinyl chloride; Aflatoxin B1; Melphalan; Benzo[a]pyrene; Thiotepa; 4-Aminobiphenyl; 9-Hydroxybenzo[a]pyrene; N-Nitrosodimethylamine; 1,2-Naphthoquinone; Benzo[a]pyrene-9,10-oxide; Benzo[a]pyrene-7,8-oxide; Benzo[a]pyrene-4,5-oxide; Benzo[a]pyrene-7,8-dihydrodiol; Benzo[a]pyrene-7,8-dihydrodiol-9,10-oxide; 9-Hydroxybenzo[a]pyrene-4,5-oxide; 4,5-Dihydro-4-hydroxy-5-S-glutathionyl-benzo[a]pyrene; 7,8-Dihydro-7-hydroxy-8-S-glutathionyl-benzo[a]pyrene; Glutathione episulfonium ion; 2-Amino-1-methyl-6-phenylimidazo[4,5-b]pyridine; 4-(N-Nitrosomethylamino)-1-(3-pyridyl)-1-butanone; Hydroxyl radical; Sulfur mustard; 2-Amino-3-methylimidazo[4,5-f]quinoline; MeIQx; 7,12-Dimethylbenz[a]anthracene; 1a,11b-Dihydro-4,9-dimethylbenz[a]anthra[3,4-b]oxirene; trans-3,4-Dihydro-3,4-dihydroxy-7,12-dimethylbenz[a]anthracene; Sudan I; (1aalpha,2beta,3alpha,11calpha)-1a,2,3,11c-Tetrahydro-6,11-dimethylbenzo[6,7]phenanthro[3,4-b]oxirene-2,3-diol; 7-Hydroxymethyl-12-methylbenz[a]anthracene; 7-Hydroxymethyl-12-methylbenz[a]anthracene sulfate; 4-[(Hydroxymethyl)nitrosoamino]-1-(3-pyridinyl)-1-butanone; 4-(Nitrosoamino)-1-(3-pyridinyl)-1-butanone; 4-Hydroxy-1-(3-pyridinyl)-1-butanone; 4-Hydroxy-4-(methylnitrosoamino)-1-(3-pyridinyl)-1-butanone; 4-Oxo-1-(3-pyridyl)-1-butanone; N-Nitrosomethanamine; 3-Succinoylpyridine; 4-(Methylnitrosamino)-1-(3-pyridyl)-1-butanol; 1-(Methylnitrosoamino)-4-(3-pyridinyl)-1,4-butanediol; 5-(3-Pyridyl)-2-hydroxytetrahydrofuran; gamma-Hydroxy-3-pyridinebutanoate; alpha-[3-[(Hydroxymethyl)nitrosoamino]propyl]-3-pyridinemethanol; alpha-[3-(Nitrosoamino)propyl]-3-pyridinemethanol; 1-(3-Pyridinyl)-1,4-butanediol; Aflatoxin B1-exo-8,9-epoxide; 4-(Methylnitrosamino)-1-(1-oxido-3-pyridinyl)-1-butanone; 4-(Methylnitrosamino)-1-(3-pyridyl-N-oxide)-1-butanol; 4-(Methylnitrosamino)-1-(3-pyridyl)-1-butanol glucuronide; NNAL-N-glucuronide; 1-Phenylazo-2,6-dihydroxynaphthalene; 1-(4-Hydroxyphenylazo)-2-naphthol; 1-(4-Hydroxyphenylazo)-naphthalene-2,6-diol; 1-(3,4-Dihydroxyphenylazo)-2-naphthol; Benzenediazonium; 4-Acetylaminobiphenyl; 2-Hydroxyamino-1-methyl-6-phenylimidazo[4,5-b]pyridine; 2-Acetoxyamino-1-methyl-6-phenylimidazo[4,5-b]pyridine; N-Sulfonyloxy-PhIP; N-Hydroxy-IQ; N-Acetoxy-IQ; N-Hydroxy-MeIQx; N-Acetoxy-MeIQx; alpha-Hydroxy-NDMA; Methyldiazonium ion; Chloroethylene oxide; S-(2-Chloroethyl)glutathione; 1,2-Dichloroethanol; Methyldiazohydroxide

Related pathways
* Metabolism of xenobiotics by cytochrome P450; Colorectal cancer; Renal cell carcinoma; Prostate cancer; Bladder cancer; Acute myeloid leukemia; Small cell lung cancer; Non-small cell lung cancer; Breast cancer; Hepatocellular carcinoma; Gastric cancer

References
* Luch A. Nature and nurture - lessons from chemical carcinogenesis. Nat Rev Cancer 5:113-25 (2005) doi:10.1038/nrc1546
* Hecht SS. Tobacco carcinogens, their biomarkers and tobacco-induced cancer. Nat Rev Cancer 3:733-44 (2003) doi:10.1038/nrc1190
* Oliveira PA et al. Chemical carcinogenesis. An Acad Bras Cienc 79:593-616 (2007) doi:10.1590/S0001-37652007000400004
* Wogan GN et al. Environmental and chemical carcinogenesis. Semin Cancer Biol 14:473-86 (2004) doi:10.1016/j.semcancer.2004.06.010
* Hang B. Formation and repair of tobacco carcinogen-derived bulky DNA adducts. J Nucleic Acids 2010:709521 (2010) doi:10.4061/2010/709521
* Tsuneoka Y et al. 4-aminobiphenyl-induced liver and urinary bladder DNA adduct formation in Cyp1a2(-/-) and Cyp1a2(+/+) mice. J Natl Cancer Inst 95:1227-37 (2003) doi:10.1093/jnci/djg025
* Kawanishi S et al. The role of metals in site-specific DNA damage with reference to carcinogenesis. Free Radic Biol Med 32:822-32 (2002) doi:10.1016/S0891-5849(02)00779-7
* Patterson AD et al. Xenobiotic metabolism: a view through the metabolometer. Chem Res Toxicol 23:851-60 (2010) doi:10.1021/tx100020p
* Turesky RJ et al. Formation and persistence of DNA adducts of 2-amino-3-methylimidazo[4,5-f]quinoline in the rat and nonhuman primates. Mutat Res 376:235-41 (1997) PMID:9202760
* Immonen E et al. Toxicokinetics of the food-toxin IQ in human placental perfusion is not affected by ABCG2 or xenobiotic metabolism. Placenta 31:641-8 (2010) doi:10.1016/j.placenta.2010.05.002
* Solomon MS et al. Mutational and DNA binding specificity of the carcinogen 2-amino-3, 8-dimethylimidazo[4,5-f]quinoxaline. J Biol Chem 271:18368-74 (1996) PMID:8702479
* Nauwelaers G et al. DNA adduct formation of 4-aminobiphenyl and heterocyclic aromatic amines in human hepatocytes. Chem Res Toxicol 24:913-25 (2011) doi:10.1021/tx200091y
* Title The Health Consequences of Involuntary Exposure to Tobacco Smoke: A Report of the Surgeon General. The Health Consequences of Involuntary Exposure to Tobacco Smoke: A Report of the  (2006)
* Singh R et al. The relationship between biomarkers of oxidative DNA damage, polycyclic aromatic hydrocarbon DNA adducts, antioxidant status and genetic susceptibility following exposure to environmental air pollution in humans. Mutat Res 620:83-92 (2007) doi:10.1016/j.mrfmmm.2007.02.025
* Lodovici M et al. Benzo(a)pyrene diolepoxide (BPDE)-DNA adduct levels in leukocytes of smokers in relation to polymorphism of CYP1A1, GSTM1, GSTP1, GSTT1, and mEH. Cancer Epidemiol Biomarkers Prev 13:1342-8 (2004)
* Androutsopoulos VP et al. Cytochrome P450 CYP1A1: wider roles in cancer progression and prevention. BMC Cancer 9:187 (2009) doi:10.1186/1471-2407-9-187
* Gonzalez FJ and Kimura S. Understanding the role of xenobiotic-metabolism in chemical carcinogenesis using gene knockout mice. Mutat Res 477:79-87 (2001) doi:10.1016/S0027-5107(01)00109-9
* Banoglu E. Current status of the cytosolic sulfotransferases in the metabolic activation of promutagens and procarcinogens. Curr Drug Metab 1:1-30 (2000) doi:10.2174/1389200003339234
* Lehner AF et al. Mass spectrometric analysis of 7-sulfoxymethyl-12-methylbenz[a]anthracene and related electrophilic polycyclic aromatic hydrocarbon metabolites. J Mass Spectrom 39:1366-78 (2004) doi:10.1002/jms.730
* Stiborova M et al. Oxidation of the carcinogenic non-aminoazo dye 1-phenylazo-2-hydroxy-naphthalene (Sudan I) by cytochromes P450 and peroxidases: a comparative study. Interdiscip Toxicol 2:195-200 (2009) doi:10.2478/v10102-009-0017-z
* Maanen MJ et al. Chemistry, pharmacology and pharmacokinetics of N,N',N" -triethylenethiophosphoramide (ThioTEPA). Cancer Treat Rev 26:257-68 (2000) doi:10.1053/ctrv.2000.0170
* Hoes I et al. Comparison between capillary and nano liquid chromatography-electrospray mass spectrometry for the analysis of minor DNA-melphalan adducts. J Chromatogr B Biomed Sci Appl 748:197-212 (2000) doi:10.1016/S0378-4347(00)00400-X
* Lee JC et al. Oxidative stress and metal carcinogenesis. Free Radic Biol Med 53:742-57 (2012) doi:10.1016/j.freeradbiomed.2012.06.002
* Wild CP and Turner PC. The toxicology of aflatoxins as a basis for public health decisions. Mutagenesis 17:471-81 (2002) doi:10.1093/mutage/17.6.471
* Kobertz WR et al. An intercalation inhibitor altering the target selectivity of DNA damaging agents: synthesis of site-specific aflatoxin B1 adducts in a p53 mutational hotspot. Proc Natl Acad Sci U S A 94:9579-84 (1997) PMID:9275165
* Bailey EA et al. A viral genome containing an unstable aflatoxin B1-N7-guanine DNA adduct situated at a unique site. Nucleic Acids Res 24:2821-8 (1996) PMID:8759017
* Chiang HC et al. Metabolic effects of CYP2A6 and CYP2A13 on 4-(methylnitrosamino)-1-(3-pyridyl)-1-butanone (NNK)-induced gene mutation--a mammalian cell-based mutagenesis approach. Toxicol Appl Pharmacol 253:145-52 (2011) doi:10.1016/j.taap.2011.03.022
* Bhat SH et al. A new liquid chromatography/mass spectrometry method for 4-(methylnitrosamino)-1-(3-pyridyl)-1-butanol (NNAL) in urine. Rapid Commun Mass Spectrom 25:115-21 (2011) doi:10.1002/rcm.4824
* Maertens LA et al. Formation and distribution of NNK metabolites in an isolated perfused rat lung. Drug Metab Dispos 38:752-60 (2010) doi:10.1124/dmd.109.031492
* Lee VM et al. An evaluation of the roles of metabolic denitrosation and alpha-hydroxylation in the hepatotoxicity of N-Nitrosodimethylamine. Chem Res Toxicol 9:1319-24 (1996) PMID:8951235
* Swenberg JA et al. Endogenous versus exogenous DNA adducts: their role in carcinogenesis, epidemiology, and risk assessment. Toxicol Sci 120 Suppl 1:S130-45 (2011) doi:10.1093/toxsci/kfq371
* Yang Y et al. Immunohistochemical detection of 1,N(6)-ethenodeoxyadenosine, a promutagenic DNA adduct, in liver of rats exposed to vinyl chloride or an iron overload. Carcinogenesis 21:777-81 (2000) doi:10.1093/carcin/21.4.777
* Bartsch H and Nair J. Oxidative stress and lipid peroxidation-derived DNA-lesions in inflammation driven carcinogenesis. Cancer Detect Prev 28:385-91 (2004) doi:10.1016/j.cdp.2004.07.004
* Kehe K and Szinicz L. Medical aspects of sulphur mustard poisoning. Toxicology 214:198-209 (2005) doi:10.1016/j.tox.2005.06.014
* Matijasevic Z and Volkert MR. Base excision repair sensitizes cells to sulfur mustard and chloroethyl ethyl sulfide. DNA Repair (Amst) 6:733-41 (2007) doi:10.1016/j.dnarep.2006.12.014
